Histidine metabolism in Clostridium tetani E88 Massachusetts substr E88
Subsystem of EMBL GEMs Clostridium tetani E88 Massachusetts substr E88, a genome-scale metabolic model of Clostridium tetani E88 Massachusetts substr E88. It holds 6 reactions and 7 genes.
The model file names no subsystems; reactions are grouped by the subsystem or pathway that their identifiers have in BiGG, VMH, KEGG or MetaCyc, so a group may be only a fragment of its pathway.

1. Allantoate amidinohydrolase  reversible, EC 3.5.3.4
   Allantoate + H2O <=> (-)-Ureidoglycolate + Urea  (cytosol)
   Genes: CTC_RS04655 [WP_011099180_1]

2. Histidase r, EC 4.3.1.3
   L-Histidine => Ammonium + Urocanate  (cytosol)
   Genes: hutH [WP_011100455_1]

3. Urocanase, EC 4.2.1.49
   H2O + Urocanate => 4-Imidazolone-5-propanoate  (cytosol)
   Genes: CTC_RS11910 [WP_011100458_1]

4. Imidazolonepropionase, EC 3.5.2.7
   H2O + 4-Imidazolone-5-propanoate => H+ + N-Formimidoyl-L-glutamate  (cytosol)
   Genes: CTC_RS02920 [WP_011098865_1] or hutI [WP_011100457_1]

5. Formimidoylglutamase, EC 3.5.3.8
   H+ + H2O + N-Formimidoyl-L-glutamate => L-Glutamate + Formamide  (cytosol)
   Genes: hutG [WP_011099996_1]

6. Phosphoribosylpyrophosphate synthetase, EC 2.7.6.1
   ATP + Alpha-D-Ribose 5-phosphate <=> AMP + H+ + 5-Phospho-alpha-D-ribose 1-diphosphate  (cytosol)
   Genes: CTC_RS00815 [WP_035110644_1]